Organism: Verticiella sediminum. Proteins placed by automatic annotation (unreviewed entries).

Member: cytochrome-c oxidase (EC 7.1.1.9). Genes: ctaD (FOZ76_19970, A0A556AB71), ctaD (FOZ76_13780, A0A556AKD2)
  4 Fe(II)-[cytochrome c] + O2 + 8 H(+)(in) = 4 Fe(III)-[cytochrome c] + 2 H2O + 4 H(+)(out) [RHEA:11436]

Pathway: oxidative phosphorylation (energy metabolism) in Verticiella sediminum.
